TRNA-queuosine biosynthesis in Halomonas organivorans

Class: tRNA modification. Proteins placed by automatic annotation (unreviewed entries).

Member: preQ1 synthase (EC 1.7.1.13). Genes: queF (FHR96_001085, A0A7W5BXX6)
  7-aminomethyl-7-carbaguanine + 2 NADP(+) = 7-cyano-7-carbaguanine + 2 NADPH + 3 H(+) [RHEA:13409]
Member: tRNA-guanosine(34) preQ1 transglycosylase (EC 2.4.2.29). Genes: tgt (FHR96_000309, A0A7W5BVL2)
  7-aminomethyl-7-carbaguanine + guanosine(34) in tRNA = 7-aminomethyl-7-carbaguanosine(34) in tRNA + guanine [RHEA:24104]
Member: S-adenosylmethionine:tRNA ribosyltransferase-isomerase (EC 2.4.99.17). Genes: queA (FHR96_000308, A0A7W5BUM7)
  7-aminomethyl-7-carbaguanosine(34) in tRNA + S-adenosyl-L-methionine = epoxyqueuosine(34) in tRNA + adenine + L-methionine + 2 H(+) [RHEA:32155]
Member: epoxyqueuosine reductase (EC 1.17.99.6). Genes: queG (FHR96_002461, A0A7W5BYM9)
  epoxyqueuosine(34) in tRNA + AH2 = queuosine(34) in tRNA + A + H2O [RHEA:32159]
